Putrescine degradation in Tricholaema leucomelas

Class: Amine and polyamine degradation. Proteins placed by automatic annotation (unreviewed entries).

Sub-pathway: N-acetylputrescine from putrescine
Step 1 of 1: diamine N-acetyltransferase (EC 2.3.1.57). Genes: Sat1 (TRILEU_R10974, A0A852IXY6)
  an alkane-alpha,omega-diamine + acetyl-CoA = an N-acetylalkane-alpha,omega-diamine + CoA + H(+) [RHEA:11116]
  spermidine + acetyl-CoA = N(1)-acetylspermidine + CoA + H(+) [RHEA:28150]
  spermine + acetyl-CoA = N(1)-acetylspermine + CoA + H(+) [RHEA:33099]
